Organism: Thermocrinis ruber. Proteins placed by automatic annotation (unreviewed entries).

Member: D-alanine--D-alanine ligase (EC 6.3.2.4). Genes: ddl (THERU_06205, W0DHH1)
  2 D-alanine + ATP = D-alanyl-D-alanine + ADP + phosphate + H(+) [RHEA:11224]
Member: UDP-N-acetylmuramate dehydrogenase (EC 1.3.1.98). Genes: murB (THERU_06200, W0DCL8)
  UDP-N-acetyl-alpha-D-muramate + NADP(+) = UDP-N-acetyl-3-O-(1-carboxyvinyl)-alpha-D-glucosamine + NADPH + H(+) [RHEA:12248]
Member: glutamate racemase (EC 5.1.1.3). Genes: murI (THERU_06405, W0DGH8)
  L-glutamate = D-glutamate [RHEA:12813]
Member: UDP-N-acetylmuramoyl-L-alanine--D-glutamate ligase (EC 6.3.2.9). Genes: murD (THERU_06245, W0DDD2)
  UDP-N-acetyl-alpha-D-muramoyl-L-alanine + D-glutamate + ATP = UDP-N-acetyl-alpha-D-muramoyl-L-alanyl-D-glutamate + ADP + phosphate + H(+) [RHEA:16429]
Member: UDP-N-acetylglucosamine 1-carboxyvinyltransferase (EC 2.5.1.7). Genes: murA (THERU_08020, W0DDF5)
  phosphoenolpyruvate + UDP-N-acetyl-alpha-D-glucosamine = UDP-N-acetyl-3-O-(1-carboxyvinyl)-alpha-D-glucosamine + phosphate [RHEA:18681]
Member: UDP-N-acetylmuramate--L-alanine ligase (EC 6.3.2.8). Genes: murC (THERU_05245, W0DC92)
  UDP-N-acetyl-alpha-D-muramate + L-alanine + ATP = UDP-N-acetyl-alpha-D-muramoyl-L-alanine + ADP + phosphate + H(+) [RHEA:23372]
Member: UDP-N-acetylmuramoyl-L-alanyl-D-glutamate--2,6-diaminopimelate ligase (EC 6.3.2.13). Genes: murE (THERU_00800, W0DAB2)
  UDP-N-acetyl-alpha-D-muramoyl-L-alanyl-D-glutamate + meso-2,6-diaminopimelate + ATP = UDP-N-acetyl-alpha-D-muramoyl-L-alanyl-gamma-D-glutamyl-meso-2,6-diaminopimelate + ADP + phosphate + H(+) [RHEA:23676]
Member: UDP-N-acetylmuramoyl-tripeptide--D-alanyl-D-alanine ligase (EC 6.3.2.10). Genes: murF (THERU_07835, W0DDB9)
  D-alanyl-D-alanine + UDP-N-acetyl-alpha-D-muramoyl-L-alanyl-gamma-D-glutamyl-meso-2,6-diaminopimelate + ATP = UDP-N-acetyl-alpha-D-muramoyl-L-alanyl-gamma-D-glutamyl-meso-2,6-diaminopimeloyl-D-alanyl-D-alanine + ADP + phosphate + H(+) [RHEA:28374]
Member: phospho-N-acetylmuramoyl-pentapeptide-transferase (EC 2.7.8.13). Genes: mraY (THERU_08340, W0DI77)
  UDP-N-acetyl-alpha-D-muramoyl-L-alanyl-gamma-D-glutamyl-meso-2,6-diaminopimeloyl-D-alanyl-D-alanine + di-trans,octa-cis-undecaprenyl phosphate = di-trans,octa-cis-undecaprenyl diphospho-N-acetyl-alpha-D-muramoyl-L-alanyl-D-glutamyl-meso-2,6-diaminopimeloyl-D-alanyl-D-alanine + UMP [RHEA:28386]
Member: undecaprenyldiphospho-muramoylpentapeptide beta-N-acetylglucosaminyltransferase (EC 2.4.1.227). Genes: murG (THERU_06335, W0DH39)
  di-trans,octa-cis-undecaprenyl diphospho-N-acetyl-alpha-D-muramoyl-L-alanyl-D-glutamyl-meso-2,6-diaminopimeloyl-D-alanyl-D-alanine + UDP-N-acetyl-alpha-D-glucosamine = di-trans,octa-cis-undecaprenyl diphospho-[N-acetyl-alpha-D-glucosaminyl-(1->4)]-N-acetyl-alpha-D-muramoyl-L-alanyl-D-glutamyl-meso-2,6-diaminopimeloyl-D-alanyl-D-alanine + UDP + H(+) [RHEA:31227]
Other members. Genes: murJ (THERU_06160, W0DGD7)

Pathway: peptidoglycan biosynthesis (cell wall biogenesis) in Thermocrinis ruber.
